Organism: Homo sapiens
Category: Metabolite Pathway / Metabolic

Reactions among these elements:
1. Malonyl-CoA => Acetyl-CoA + Carbon dioxide; enzyme: Malonyl-CoA decarboxylase, mitochondrial (MLYCD)
2. Acetyl-CoA + L-Carnitine <=> L-Acetylcarnitine + Coenzyme A; enzyme: Carnitine O-acetyltransferase (CRAT)
3. L-Acetylcarnitine + L-Carnitine => Acetyl-CoA + Coenzyme A; enzyme: Carnitine O-acetyltransferase (CRAT)
4. Acetyl-CoA => Malonyl-CoA; enzyme: Acetyl-CoA carboxylase 1 (ACACA)

Proteins:
Carnitine O-palmitoyltransferase 1, liver isoform (CPT1A, P50416); Long-chain fatty acid transport protein 1 (SLC27A1, Q6PCB7); Mitochondrial carnitine/acylcarnitine carrier protein (SLC25A20, O43772); Long-chain-fatty-acid--CoA ligase 1 (ACSL1, P33121); Acetyl-CoA carboxylase 1 (ACACA, Q13085); Malonyl-CoA decarboxylase, mitochondrial (MLYCD, O95822); Carnitine O-palmitoyltransferase 2, mitochondrial (CPT2, P23786); Carnitine O-acetyltransferase (CRAT, P43155); Transporter

Genes in the diagram:
SLC22A5

Compounds and other labels in the diagram:
Acetyl-CoA; Adenosine monophosphate; Adenosine triphosphate; Biotin; Carbon dioxide; Coenzyme A; Fatty Acids; L-Acetylcarnitine; L-Carnitine; Magnesium; Malonyl-CoA; Manganese; Pyrophosphate

Summary:
4-Methyltetracosanoylcarnitine is an acylcarnitine. The general role of acylcarnitines is to transport acyl-groups, organic acids and fatty acids, from the cytoplasm into the mitochondria so that they can be broken down to produce energy. As part of this process, 4-methyltetracosanoic acid is first transported into the cell via the long-chain fatty acid transport protein 1 (FATP1). Once inside the cell it undergoes a reaction to form an acyl-CoA derivative called 4-methyltetracosanoyl-CoA. This reaction is facilitated by the long-chain fatty-acid CoA ligase 1 protein, which adds a CoA moiety to appropriate acyl groups. Many acyl-CoA groups will then further react with other zwitterionic compounds such as carnitine (to form acylcarnitines) and amino acids (to form acyl amides). The carnitine needed to form acylcarnitines inside the cell is transported into the cell by the organic cation/carnitine transporter 2. In forming an acylcarnitine derivative, 4-methyltetracosanoyl-CoA reacts with L-carnitine to form 4-methyltetracosanoylcarnitine. This reaction is catalyzed by carnitine O-palmitoyltransferase. This enzyme resides in the mitochondrial outer membrane. While this reaction takes place, the 4-methyltetracosanoylcarnitine is moved into the mitochondrial intermembrane space. Following the reaction, the newly synthesized acylcarnitine is transported into the mitochondrial matrix by a mitochondrial carnitine/acylcarnitine carrier protein found in the mitochondrial inner membrane. Once in the matrix, 4-methyltetracosanoylcarnitine can react with the carnitine O-palmitoyltransferase 2 enzyme found in the mitochondrial inner membrane to once again form 4-methyltetracosanoyl-CoA and L-carnitine. 4-Methyltetracosanoyl-CoA then enters into the mitochondrial beta-oxidation pathway to form aceytl-CoA. Acetyl-CoA can go on to enter the TCA cycle, or it can react with L-carnitine to form L-acetylcarnitine in a reaction catalyzed by Carnitine O-acetyltransferase. This reaction can occur in both directions, and L-acetylcarnitine and CoA can react to form acetyl-CoA and L-carnitine in certain circumstances. Finally, acetyl-CoA in the cytosol can be catalyzed by acetyl-CoA carboxylase 1 to form malonyl-CoA, which inhibits the action of carnitine O-palmitoyltransferase 1, thereby preventing 4-methyltetracosanoylcarnitine from forming and thereby preventing it from being transported into the mitochondria.

References:
PMID 1607358, PMID 8584017, PMID 14702039, PMID 12189492, PMID 7892212

Pathway: Acylcarnitine 4-Methyltetracosanoylcarnitine (SMP0123798, PW125254)